Nucleotide Metabolism in Treponema brennaborense DSM 12168
Subsystem of EMBL GEMs Treponema brennaborense DSM 12168, a genome-scale metabolic model of Treponema brennaborense DSM 12168. It holds 3 reactions and 4 genes.
The model file names no subsystems; reactions are grouped by the subsystem or pathway that their identifiers have in BiGG, VMH, KEGG or MetaCyc, so a group may be only a fragment of its pathway.

reaction | equation | compartment | EC | gene rule | PMID
Adenylate kinase (Inorganic triphosphate) | AMP + Inorganic triphosphate <=> ADP + Diphosphate | cytosol | 2.7.4.3 | WP_013757890.1 | -
CMP deaminase | CMP + H+ + H2O => Ammonium + UMP | cytosol | 3.5.4.12 | WP_013758473.1 | -
CTP synthase  NH3 | ATP + Ammonium + UTP => ADP + CTP + 2 H+ + Phosphate | cytosol | 6.3.4.2 | WP_013758030.1 or WP_013758215.1 | -